# Phenylalanine metabolism - Selaginella moellendorffii
KEGG pathway smo00360
Organism: Selaginella moellendorffii (Eukaryotes > Plants > other Vascular plants > Ferns)
Projected from a reference pathway through KEGG orthologs, so not all of it need apply to this organism.
Class: Metabolism > Amino acid metabolism

Reactions
5-Carboxy-2-pentenoyl-CoA => (3S)-3-Hydroxyadipyl-CoA. 5-Carboxy-2-pentenoyl-CoA + H2O <=> (3S)-3-Hydroxyadipyl-CoA (R06942, EC 4.2.1.17). Catalysed by enoyl-CoA hydratase: SELMODRAFT_270403.
(3S)-3-Hydroxyadipyl-CoA => 3-Oxoadipyl-CoA. (3S)-3-Hydroxyadipyl-CoA + NAD+ <=> 3-Oxoadipyl-CoA + NADH + H+ (R06941, EC 1.1.1.157). Catalysed by 3-hydroxybutyryl-CoA dehydrogenase: SELMODRAFT_171538, SELMODRAFT_89801.
Phenylpyruvate <=> L-Phenylalanine. L-Phenylalanine + 2-Oxoglutarate <=> Phenylpyruvate + L-Glutamate (R00694, EC 2.6.1.1, 2.6.1.9). Catalysed by aspartate aminotransferase, chloroplastic: SELMODRAFT_173087, SELMODRAFT_236735; histidinol-phosphate aminotransferase: EMB2196-2 (SELMODRAFT_163467), EMB2196-1 (SELMODRAFT_86787); aspartate aminotransferase, cytoplasmic: SELMODRAFT_184818, SELMODRAFT_235954; aspartate aminotransferase, mitochondrial: SELMODRAFT_403682, SELMODRAFT_83150; bifunctional aspartate aminotransferase and glutamate/aspartate-prephenate aminotransferase: SELMODRAFT_143343, SELMODRAFT_234146.
Phenylpyruvate => 2-Hydroxyphenylacetate. Phenylpyruvate + Oxygen <=> 2-Hydroxyphenylacetate + CO2 (R01372, EC 1.13.11.27). Catalysed by 4-hydroxyphenylpyruvate dioxygenase: SELMODRAFT_161008, SELMODRAFT_165961, SELMODRAFT_174278, SELMODRAFT_91092.
Phenylpyruvate <=> 2-Hydroxy-3-phenylpropenoate (R01378, EC 5.3.2.1). Catalysed by phenylpyruvate tautomerase: SELMODRAFT_117499, SELMODRAFT_147673, SELMODRAFT_76736.
2-Phenylacetamide => Phenylacetic acid. 2-Phenylacetamide + H2O <=> Phenylacetic acid + Ammonia (R02540, EC 3.5.1.4). Catalysed by amidase: SELMODRAFT_11948, SELMODRAFT_11951, SELMODRAFT_172412, SELMODRAFT_234630, SELMODRAFT_234908, SELMODRAFT_441847.
L-Phenylalanine => trans-Cinnamate. L-Phenylalanine <=> trans-Cinnamate + Ammonia (R00697, EC 4.3.1.24). Catalysed by phenylalanine ammonia-lyase: PAL1-1 (SELMODRAFT_450474), PAL1-2 (SELMODRAFT_450478), PAL2-1 (SELMODRAFT_450479), PAL3-1 (SELMODRAFT_450480), PAL4-1 (SELMODRAFT_450481), PAL2-2 (SELMODRAFT_450482), PAL3-2a (SELMODRAFT_450483), PAL3-2b (SELMODRAFT_450484), PAL4-2 (SELMODRAFT_450485).
L-Phenylalanine => Phenethylamine. L-Phenylalanine <=> Phenethylamine + CO2 (R00699, EC 4.1.1.28). Catalysed by aromatic-L-amino-acid/L-tryptophan decarboxylase: TYDC5-2 (SELMODRAFT_169665), TYDC5-1 (SELMODRAFT_84876).
Phenethylamine <=> Phenylacetaldehyde. Phenethylamine + Oxygen + H2O <=> Phenylacetaldehyde + Ammonia + Hydrogen peroxide (R02613, EC 1.4.3.21). Catalysed by primary-amine oxidase: SELMODRAFT_121227, SELMODRAFT_123165, SELMODRAFT_153358, SELMODRAFT_443642.
